Folate transport and metabolism - Bartonella vinsonii subsp. berkhoffii
KEGG pathway bvn04981
Organism: Bartonella vinsonii subsp. berkhoffii (Prokaryotes > Bacteria > Alphaproteobacteria > Bartonella)
Genes are placed on KEGG's reference pathway by orthology. The organism may not use every step.
Class: Organismal Systems > Digestive system

Genes:
- BVwin_12880: 5-formyltetrahydrofolate cyclo-ligase [K01934; EC 6.3.3.2]
- folA (BVwin_06220): dihydrofolate reductase [K00287; EC 1.5.1.3]
- glyA (BVwin_08170): serine hydroxymethyltransferase [K00600; EC 2.1.2.1]
- thyA (BVwin_06210): thymidylate synthase [K00560; EC 2.1.1.45]
